Organism: Aquirhabdus parva HYN0046, genome GCF_003351745.1 (Gammaproteobacteria); 1 of 5 orthologous groups of one pathway present.

- HptA, Hypoxanthine-guanine phosphoribosyltransferase (COG0634; EC 2.4.2.8): HYN46_RS08490 (WP_228254777.1, 187 aa)
  IMP + diphosphate = hypoxanthine + 5-phospho-alpha-D-ribose 1-diphosphate
Not found in this genome: DeoD (COG0813), XapA (COG0005), Apt (COG0503), Hpt1 (COG2236)

Pathway or system: Purine salvage.
